Sopen04g034850 targets
Solanum pennellii, PlantRegMap

Method: promoter scan with the factor's binding motif, no further support

Genes with the motif in their promoter (478):
Sopen00g001240, Sopen00g001530, Sopen00g001820, Sopen00g002810, Sopen00g002830, Sopen00g003280, Sopen00g003450, Sopen00g004980, Sopen00g007070, Sopen00g011360, Sopen00g011800, Sopen00g013760, Sopen00g014150, Sopen01g002610, Sopen01g003010, Sopen01g004090, Sopen01g005140, Sopen01g005470, Sopen01g006190, Sopen01g006230, Sopen01g007110, Sopen01g012080, Sopen01g016210, Sopen01g017900, Sopen01g017960,
Sopen01g017970, Sopen01g018100, Sopen01g018300, Sopen01g018590, Sopen01g018620, Sopen01g018750, Sopen01g019860, Sopen01g020070, Sopen01g020760, Sopen01g022680, Sopen01g023660, Sopen01g023680, Sopen01g024910, Sopen01g025400, Sopen01g026000, Sopen01g027650, Sopen01g033050, Sopen01g034390, Sopen01g037240, Sopen01g039440, Sopen01g039600, Sopen01g039950, Sopen01g042020, Sopen01g047990, Sopen01g048410,
Sopen01g048920, Sopen01g050060, Sopen01g053270, Sopen01g053810, Sopen02g002050, Sopen02g002410, Sopen02g002980, Sopen02g003010, Sopen02g004620, Sopen02g004760, Sopen02g007360, Sopen02g007860, Sopen02g008490, Sopen02g008850, Sopen02g009160, Sopen02g010650, Sopen02g010870, Sopen02g011080, Sopen02g013110, Sopen02g013740, Sopen02g014230, Sopen02g014580, Sopen02g019050, Sopen02g023040, Sopen02g023460,
Sopen02g025850, Sopen02g027550, Sopen02g029860, Sopen02g031230, Sopen02g033830, Sopen02g034450, Sopen02g037250, Sopen02g037370, Sopen02g037910, Sopen02g038190, Sopen02g038460, Sopen02g039040, Sopen03g004830, Sopen03g005590, Sopen03g008100, Sopen03g008380, Sopen03g008600, Sopen03g011030, Sopen03g013560, Sopen03g014160, Sopen03g015090, Sopen03g015460, Sopen03g017190, Sopen03g017820, Sopen03g018130,
Sopen03g019760, Sopen03g019770, Sopen03g020630, Sopen03g020920, Sopen03g021280, Sopen03g021430, Sopen03g022030, Sopen03g024130, Sopen03g024170, Sopen03g025530, Sopen03g025700, Sopen03g026370, Sopen03g027570, Sopen03g027670, Sopen03g028180, Sopen03g029980, Sopen03g031960, Sopen03g033760, Sopen03g034660, Sopen03g035820, Sopen03g036590, Sopen03g036640, Sopen03g038100, Sopen03g038940, Sopen03g039280,
Sopen03g039540, Sopen03g041500, Sopen03g041690, Sopen04g004060, Sopen04g004240, Sopen04g004250, Sopen04g006590, Sopen04g006970, Sopen04g007820, Sopen04g008050, Sopen04g009320, Sopen04g009350, Sopen04g010180, Sopen04g011290, Sopen04g011850, Sopen04g013720, Sopen04g014670, Sopen04g015220, Sopen04g015360, Sopen04g015400, Sopen04g015430, Sopen04g015450, Sopen04g015470, Sopen04g015490, Sopen04g016050,
Sopen04g016710, Sopen04g017070, Sopen04g017100, Sopen04g017630, Sopen04g018620, Sopen04g018650, Sopen04g019400, Sopen04g021080, Sopen04g021760, Sopen04g022200, Sopen04g022560, Sopen04g023830, Sopen04g024420, Sopen04g024590, Sopen04g024760, Sopen04g026670, Sopen04g027910, Sopen04g031280, Sopen04g032270, Sopen04g034640, Sopen04g035450, Sopen05g002090, Sopen05g002300, Sopen05g003240, Sopen05g004130,
Sopen05g004240, Sopen05g005350, Sopen05g006380, Sopen05g009340, Sopen05g010440, Sopen05g010630, Sopen05g010890, Sopen05g011360, Sopen05g011910, Sopen05g012090, Sopen05g012790, Sopen05g014160, Sopen05g015420, Sopen05g016520, Sopen05g016910, Sopen05g017330, Sopen05g017700, Sopen05g017820, Sopen05g017830, Sopen05g017870, Sopen05g017890, Sopen05g018020, Sopen05g018490, Sopen05g019030, Sopen05g019770,
Sopen05g019950, Sopen05g020900, Sopen05g022130, Sopen05g022900, Sopen05g023680, Sopen05g024490, Sopen05g024580, Sopen05g026020, Sopen05g030780, Sopen05g031040, Sopen05g031820, Sopen05g033270, Sopen06g003700, Sopen06g004320, Sopen06g004330, Sopen06g004720, Sopen06g004870, Sopen06g005000, Sopen06g006080, Sopen06g006270, Sopen06g006410, Sopen06g007550, Sopen06g008180, Sopen06g008350, Sopen06g008410,
Sopen06g009030, Sopen06g009830, Sopen06g011280, Sopen06g012340, Sopen06g012360, Sopen06g013080, Sopen06g013370, Sopen06g016780, Sopen06g017180, Sopen06g017520, Sopen06g018420, Sopen06g019560, Sopen06g020840, Sopen06g021190, Sopen06g021510, Sopen06g021520, Sopen06g023670, Sopen06g024390, Sopen06g025670, Sopen06g026150, Sopen06g027770, Sopen06g029570, Sopen06g031040, Sopen06g032090, Sopen06g033090,
Sopen06g033450, Sopen06g034490, Sopen06g035170, Sopen07g001870, Sopen07g004160, Sopen07g004750, Sopen07g005120, Sopen07g005370, Sopen07g005500, Sopen07g005570, Sopen07g006740, Sopen07g006870, Sopen07g008990, Sopen07g009650, Sopen07g009680, Sopen07g009700, Sopen07g009710, Sopen07g009750, Sopen07g009960, Sopen07g010130, Sopen07g011070, Sopen07g011580, Sopen07g011800, Sopen07g011950, Sopen07g012010,
Sopen07g012120, Sopen07g012450, Sopen07g012630, Sopen07g012740, Sopen07g013880, Sopen07g015050, Sopen07g016450, Sopen07g017360, Sopen07g017820, Sopen07g017830, Sopen07g018320, Sopen07g018420, Sopen07g019650, Sopen07g020020, Sopen07g021100, Sopen07g022580, Sopen07g023120, Sopen07g024520, Sopen07g027720, Sopen07g029200, Sopen07g029750, Sopen07g030420, Sopen07g031520, Sopen07g031840, Sopen08g002020,
Sopen08g002400, Sopen08g004870, Sopen08g005930, Sopen08g006480, Sopen08g007580, Sopen08g007610, Sopen08g008050, Sopen08g009580, Sopen08g010180, Sopen08g010250, Sopen08g010320, Sopen08g010460, Sopen08g011600, Sopen08g011690, Sopen08g012380, Sopen08g012430, Sopen08g012590, Sopen08g014190, Sopen08g015130, Sopen08g015390, Sopen08g015400, Sopen08g015680, Sopen08g016230, Sopen08g016680, Sopen08g020310,
Sopen08g023390, Sopen08g026090, Sopen08g027500, Sopen08g027550, Sopen08g030350, Sopen08g030470, Sopen09g001100, Sopen09g001120, Sopen09g002080, Sopen09g003060, Sopen09g005100, Sopen09g005610, Sopen09g007450, Sopen09g010260, Sopen09g010930, Sopen09g011000, Sopen09g012140, Sopen09g012150, Sopen09g012570, Sopen09g012800, Sopen09g012900, Sopen09g014100, Sopen09g014720, Sopen09g014930, Sopen09g015110,
Sopen09g017130, Sopen09g017570, Sopen09g017800, Sopen09g018820, Sopen09g019510, Sopen09g019660, Sopen09g019980, Sopen09g021210, Sopen09g022590, Sopen09g023180, Sopen09g023300, Sopen09g023760, Sopen09g027050, Sopen09g027530, Sopen09g031020, Sopen09g031950, Sopen09g032530, Sopen09g032950, Sopen09g035840, Sopen09g036490, Sopen10g001460, Sopen10g003310, Sopen10g006470, Sopen10g006810, Sopen10g007720,
Sopen10g007930, Sopen10g010560, Sopen10g010920, Sopen10g011490, Sopen10g011750, Sopen10g013690, Sopen10g014160, Sopen10g014890, Sopen10g015520, Sopen10g017060, Sopen10g017930, Sopen10g018270, Sopen10g021030, Sopen10g023170, Sopen10g024090, Sopen10g024150, Sopen10g024560, Sopen10g024570, Sopen10g024960, Sopen10g025180, Sopen10g026760, Sopen10g028280, Sopen10g028290, Sopen10g032370, Sopen10g036010,
Sopen11g004370, Sopen11g004550, Sopen11g005380, Sopen11g006160, Sopen11g006910, Sopen11g008000, Sopen11g008540, Sopen11g009270, Sopen11g009790, Sopen11g011390, Sopen11g011940, Sopen11g012860, Sopen11g012870, Sopen11g012880, Sopen11g012900, Sopen11g013960, Sopen11g017560, Sopen11g019440, Sopen11g019840, Sopen11g020860, Sopen11g021320, Sopen11g021670, Sopen11g022110, Sopen11g022720, Sopen11g022930,
Sopen11g023250, Sopen11g026030, Sopen11g026460, Sopen11g026920, Sopen11g027000, Sopen11g028450, Sopen11g028520, Sopen11g028940, Sopen12g003360, Sopen12g005420, Sopen12g005430, Sopen12g006010, Sopen12g006060, Sopen12g006230, Sopen12g008200, Sopen12g009190, Sopen12g010790, Sopen12g011100, Sopen12g011520, Sopen12g011910, Sopen12g014470, Sopen12g015330, Sopen12g017100, Sopen12g017400, Sopen12g017460,
Sopen12g017870, Sopen12g018040, Sopen12g018470, Sopen12g018700, Sopen12g020990, Sopen12g021040, Sopen12g021070, Sopen12g023170, Sopen12g024850, Sopen12g025380, Sopen12g025390, Sopen12g025430, Sopen12g025470, Sopen12g025480, Sopen12g025510, Sopen12g025540, Sopen12g025690, Sopen12g025820, Sopen12g026080, Sopen12g027530, Sopen12g027540, Sopen12g028640, Sopen12g028680, Sopen12g029740, Sopen12g030810,
Sopen12g032340, Sopen12g032390, Sopen12g033430
